# One carbon pool by folate - Flavobacterium capsici
KEGG pathway fcj00670
Organism: Flavobacterium capsici (Prokaryotes > Bacteria > Bacteroidota > Flavobacterium)
The steps and any description are KEGG's general ones. This genome's genes are matched to them by orthology.
Only part of this genome's gene assignments is listed here.
Class: Metabolism > Metabolism of cofactors and vitamins

Methionine degradation (module M00035, partly present)
(1) L-Methionine => S-Adenosyl-L-methionine. Orthophosphate + Diphosphate + S-Adenosyl-L-methionine <=> ATP + L-Methionine + H2O (R00177, EC 2.5.1.6). Catalysed by S-adenosylmethionine synthetase: metK (RN605_12050).
(2) S-Adenosyl-L-methionine => S-Adenosyl-L-homocysteine. Reaction R04858.
(3) S-Adenosyl-L-homocysteine => L-Homocysteine. S-Adenosyl-L-homocysteine + H2O <=> Adenosine + L-Homocysteine (R00192, EC 3.13.2.1). Catalysed by adenosylhomocysteinase: ahcY (RN605_08825).
(4) L-Serine + L-Homocysteine => L-Cystathionine. L-Serine + L-Homocysteine <=> L-Cystathionine + H2O (R01290, EC 4.2.1.22). Catalysed by cystathionine beta-synthase: RN605_02915, RN605_07085.

C1-unit interconversion, prokaryotes (module M00140, partly present)
(1) Tetrahydrofolate <=> 5,10-Methylenetetrahydrofolate. 5,10-Methylenetetrahydrofolate + Glycine + H2O <=> Tetrahydrofolate + L-Serine (R00945, EC 2.1.2.1). Catalysed by glycine hydroxymethyltransferase: glyA (RN605_02885).
(2) 5,10-Methylenetetrahydrofolate <=> 5,10-Methenyltetrahydrofolate. 5,10-Methylenetetrahydrofolate + NADP+ <=> 5,10-Methenyltetrahydrofolate + NADPH (R01220, EC 1.5.1.5). Catalysed by methylenetetrahydrofolate dehydrogenase (NADP+) / methenyltetrahydrofolate cyclohydrolase: RN605_06510.
(3) 5,10-Methenyltetrahydrofolate <=> 10-Formyltetrahydrofolate. 5,10-Methenyltetrahydrofolate + H2O <=> 10-Formyltetrahydrofolate + H+ (R01655, EC 3.5.4.9). Catalysed by methylenetetrahydrofolate dehydrogenase (NADP+) / methenyltetrahydrofolate cyclohydrolase: RN605_06510.
(4) 10-Formyltetrahydrofolate <=> Tetrahydrofolate. Reaction R00943.

Further reactions
* 5-Methyltetrahydrofolate <=> Tetrahydrofolate. 5-Methyltetrahydrofolate + L-Homocysteine <=> Tetrahydrofolate + L-Methionine (R00946, EC 2.1.1.13). Catalysed by 5-methyltetrahydrofolate--homocysteine methyltransferase: metH (RN605_12080).
* Tetrahydrofolate <=> 5,10-Methylenetetrahydrofolate. [Protein]-S8-aminomethyldihydrolipoyllysine + Tetrahydrofolate <=> Dihydrolipoylprotein + 5,10-Methylenetetrahydrofolate + Ammonia (R04125, EC 2.1.2.10). Catalysed by glycine cleavage system T protein (aminomethyltransferase): gcvT (RN605_02895).
* 5,10-Methylenetetrahydrofolate <=> Dihydrofolate. dUMP + 5,10-Methylenetetrahydrofolate <=> Dihydrofolate + dTMP (R02101, EC 2.1.1.45). Catalysed by thymidylate synthase: RN605_11975.
* Dihydrofolate <=> Tetrahydrofolate. Tetrahydrofolate + NAD+ <=> Dihydrofolate + NADH + H+ (R00936, EC 1.5.1.3). Catalysed by dihydrofolate reductase: RN605_11960.
* Dihydrofolate <=> Tetrahydrofolate. Tetrahydrofolate + NADP+ <=> Dihydrofolate + NADPH + H+ (R00939, EC 1.5.1.3). Catalysed by dihydrofolate reductase: RN605_11960.
* 5,10-Methylenetetrahydrofolate => 5-Methyltetrahydrofolate. 5-Methyltetrahydrofolate + NAD+ <=> 5,10-Methylenetetrahydrofolate + NADH + H+ (R07168, EC 1.5.1.54). Catalysed by methylenetetrahydrofolate reductase (NADH): metF (RN605_12085).
* 5,10-Methenyltetrahydrofolate => Folinic acid. Folinic acid <=> 5,10-Methenyltetrahydrofolate + H2O (R02300, EC 2.1.2.10). Catalysed by glycine cleavage system T protein (aminomethyltransferase): gcvT.
* Folinic acid => 5,10-Methenyltetrahydrofolate. ATP + Folinic acid + H+ <=> ADP + Orthophosphate + 5,10-Methenyltetrahydrofolate (R02301, EC 6.3.3.2). Catalysed by 5-formyltetrahydrofolate cyclo-ligase: RN605_09410.
* 5,10-Methenyltetrahydrofolate => Tetrahydrofolate. 5'-Phosphoribosylglycinamide + 5,10-Methenyltetrahydrofolate + H2O <=> 5'-Phosphoribosyl-N-formylglycinamide + Tetrahydrofolate (R04326, EC 2.1.2.2). Catalysed by phosphoribosylglycinamide formyltransferase 1: purN (RN605_09525).
* 10-Formyltetrahydrofolate <=> Tetrahydrofolate. 10-Formyltetrahydrofolate + 5'-Phosphoribosylglycinamide <=> Tetrahydrofolate + 5'-Phosphoribosyl-N-formylglycinamide (R04325, EC 2.1.2.2). Catalysed by phosphoribosylglycinamide formyltransferase 1: purN.
* 10-Formyltetrahydrofolate <=> Tetrahydrofolate. 10-Formyltetrahydrofolate + 1-(5'-Phosphoribosyl)-5-amino-4-imidazolecarboxamide <=> Tetrahydrofolate + 1-(5'-Phosphoribosyl)-5-formamido-4-imidazolecarboxamide (R04560, EC 2.1.2.3). Catalysed by phosphoribosylaminoimidazolecarboxamide formyltransferase / IMP cyclohydrolase: purH (RN605_11920).
* Folate => Tetrahydrofolate. Tetrahydrofolate + 2 NAD+ <=> Folate + 2 NADH + 2 H+ (R00937, EC 1.5.1.3). Catalysed by dihydrofolate reductase: RN605_11960.
* Folate => Tetrahydrofolate. Tetrahydrofolate + 2 NADP+ <=> Folate + 2 NADPH + 2 H+ (R00940, EC 1.5.1.3). Catalysed by dihydrofolate reductase: RN605_11960.
* Folate <=> Dihydrofolate. Dihydrofolate + NAD+ <=> Folate + NADH + H+ (R02235, EC 1.5.1.3). Catalysed by dihydrofolate reductase: RN605_11960.
* Folate <=> Dihydrofolate. Dihydrofolate + NADP+ <=> Folate + NADPH + H+ (R02236, EC 1.5.1.3). Catalysed by dihydrofolate reductase: RN605_11960.

Other genes on the map
* gcvP (RN605_12475): (GenBank) aminomethyl-transferring glycine dehydrogenase [K00281; EC 1.4.4.2]
* lpdA (RN605_03920): (GenBank) dihydrolipoyl dehydrogenase [K00382; EC 1.8.1.4]
* lpdA (RN605_06285): (GenBank) dihydrolipoyl dehydrogenase [K00382; EC 1.8.1.4]
* gcvH (RN605_08530): glycine cleavage system H protein [K02437]

Modules complete in this genome
* Glycine cleavage system (M00621)
